# Pilosella lactucella (part 2 of 4)

GT1
  DAPILA1EN1_LOCUS20384 [CAN4918787.1]
  DAPILA1EN1_LOCUS25691 [CAN4932471.1]
  DAPILA1EN2_LOCUS31323 [CAN5016484.1]
  DAPILA1EN2_LOCUS16553 [CAN4984480.1]
  DAPILA1EN1_LOCUS9147 [CAN4894006.1]
  DAPILA1EN2_LOCUS10003 [CAN4971186.1]
  DAPILA1EN2_LOCUS10004 [CAN4971188.1]
  DAPILA1EN1_LOCUS11419 [CAN4900627.1]
  DAPILA1EN2_LOCUS32346 [CAN5017583.1]
  DAPILA1EN1_LOCUS30007 [CAN4940445.1]
  DAPILA1EN1_LOCUS25154 [CAN4931397.1]
  DAPILA1EN2_LOCUS32276 [CAN5017513.1]
  DAPILA1EN1_LOCUS20788 [CAN4919595.1]
  DAPILA1EN1_LOCUS4480 [CAN4884415.1]
  DAPILA1EN2_LOCUS32274 [CAN5017511.1]
  DAPILA1EN1_LOCUS13785 [CAN4904830.1]
  DAPILA1EN2_LOCUS20110 [CAN4992815.1]
  DAPILA1EN1_LOCUS14458 [CAN4907804.1]
  DAPILA1EN2_LOCUS32659 [CAN5017896.1]
  DAPILA1EN1_LOCUS15093 [CAN4909074.1]
  DAPILA1EN1_LOCUS30662 [CAN4941100.1]
  DAPILA1EN2_LOCUS21393 [CAN4994825.1]
  DAPILA1EN1_LOCUS30236 [CAN4940674.1]
  DAPILA1EN1_LOCUS19507 [CAN4917033.1]
  DAPILA1EN2_LOCUS19534 [CAN4991663.1]
  DAPILA1EN1_LOCUS13934 [CAN4906756.1]
  DAPILA1EN1_LOCUS20765 [CAN4919549.1]
  DAPILA1EN1_LOCUS26765 [CAN4933898.1]
  DAPILA1EN2_LOCUS25777 [CAN5004718.1]
  DAPILA1EN1_LOCUS20720 (fragment) [CAN4919459.1]
  DAPILA1EN1_LOCUS9833 [CAN4899041.1]
  DAPILA1EN1_LOCUS17568 [CAN4915001.1]
  DAPILA1EN2_LOCUS15477 (fragment) [CAN4982328.1]
  DAPILA1EN1_LOCUS28829 [CAN4939267.1]
  DAPILA1EN1_LOCUS29175 [CAN4939613.1]
  DAPILA1EN1_LOCUS15968 (fragment) [CAN4910824.1]
  DAPILA1EN2_LOCUS32344 [CAN5017581.1]
  DAPILA1EN1_LOCUS17476 [CAN4914836.1]
  DAPILA1EN1_LOCUS11978 (fragment) [CAN4901216.1]
  DAPILA1EN1_LOCUS8283 [CAN4892278.1]
  DAPILA1EN1_LOCUS27197 [CAN4934330.1]
  DAPILA1EN1_LOCUS6825 [CAN4890221.1]
  DAPILA1EN2_LOCUS25780 [CAN5004721.1]
  DAPILA1EN2_LOCUS13036 (fragment) [CAN4975352.1]
  DAPILA1EN1_LOCUS21160 [CAN4922292.1]
  DAPILA1EN1_LOCUS15116 [CAN4909120.1]
  DAPILA1EN2_LOCUS14100 [CAN4977391.1]
  DAPILA1EN2_LOCUS32345 [CAN5017582.1]
  DAPILA1EN2_LOCUS14839 [CAN4981052.1]
  DAPILA1EN1_LOCUS4161 [CAN4883777.1]
  DAPILA1EN1_LOCUS29660 [CAN4940098.1]
  DAPILA1EN1_LOCUS30726 [CAN4941164.1]
  DAPILA1EN1_LOCUS9835 (fragment) [CAN4899043.1]
  DAPILA1EN2_LOCUS32347 [CAN5017584.1]
  DAPILA1EN1_LOCUS29333 (fragment) [CAN4939771.1]
  DAPILA1EN1_LOCUS8282 [CAN4892276.1]
  DAPILA1EN2_LOCUS21435 [CAN4994867.1]
  DAPILA1EN1_LOCUS20494 [CAN4919007.1]
  DAPILA1EN2_LOCUS14812 (fragment) [CAN4980998.1]
  DAPILA1EN1_LOCUS29662 [CAN4940100.1]
  DAPILA1EN1_LOCUS14482 [CAN4907852.1]
  DAPILA1EN2_LOCUS35330 (fragment) [CAN5024176.1]
  DAPILA1EN2_LOCUS35130 [CAN5023976.1]
  DAPILA1EN1_LOCUS21326 [CAN4922624.1]
  DAPILA1EN1_LOCUS14459 [CAN4907806.1]
  DAPILA1EN1_LOCUS23371 (fragment) [CAN4926714.1]
  DAPILA1EN1_LOCUS5265 [CAN4888342.1]
  DAPILA1EN1_LOCUS26302 [CAN4933435.1]
  DAPILA1EN1_LOCUS19508 [CAN4917035.1]
  DAPILA1EN2_LOCUS23387 [CAN4999160.1]
  DAPILA1EN1_LOCUS13786 [CAN4904832.1]
  DAPILA1EN1_LOCUS17907 (fragment) [CAN4915340.1]
  DAPILA1EN2_LOCUS31612 [CAN5016775.1]
  DAPILA1EN2_LOCUS17405 (fragment) [CAN4985366.1]
  DAPILA1EN2_LOCUS25273 [CAN5002393.1]
  DAPILA1EN1_LOCUS14226 [CAN4907340.1]
  DAPILA1EN1_LOCUS11075 [CAN4900283.1]
  DAPILA1EN1_LOCUS29658 [CAN4940096.1]
  DAPILA1EN1_LOCUS30724 [CAN4941162.1]
  DAPILA1EN2_LOCUS21360 [CAN4994792.1]
  DAPILA1EN2_LOCUS34692 (fragment) [CAN5023499.1]
  DAPILA1EN2_LOCUS23310 [CAN4999083.1]
  DAPILA1EN1_LOCUS16047 [CAN4910934.1]
  DAPILA1EN2_LOCUS34643 [CAN5023450.1]
  DAPILA1EN2_LOCUS14816 [CAN4981006.1]
  DAPILA1EN2_LOCUS22308 (fragment) [CAN4998081.1]
  DAPILA1EN2_LOCUS16841 (fragment) [CAN4984802.1]
  DAPILA1EN1_LOCUS7759 [CAN4891226.1]
  DAPILA1EN1_LOCUS16071 [CAN4910958.1]
  DAPILA1EN2_LOCUS26810 [CAN5006611.1]
  DAPILA1EN2_LOCUS31227 [CAN5016379.1]
  DAPILA1EN2_LOCUS34645 (fragment) [CAN5023452.1]
  DAPILA1EN2_LOCUS25107 [CAN5002061.1]
  DAPILA1EN1_LOCUS27198 [CAN4934331.1]
  DAPILA1EN1_LOCUS15695 [CAN4910278.1]
  DAPILA1EN2_LOCUS27318 [CAN5007627.1]
  DAPILA1EN1_LOCUS8328 [CAN4892368.1]
  DAPILA1EN2_LOCUS18443 (fragment) [CAN4989481.1]
  DAPILA1EN2_LOCUS16079 [CAN4983532.1]
  DAPILA1EN1_LOCUS15965 [CAN4910818.1]
  DAPILA1EN1_LOCUS8891 [CAN4893494.1]
  DAPILA1EN2_LOCUS30705 [CAN5015651.1]
  DAPILA1EN1_LOCUS30725 [CAN4941163.1]
  DAPILA1EN2_LOCUS18089 [CAN4988860.1]
  DAPILA1EN2_LOCUS12306 (fragment) [CAN4974622.1]
  DAPILA1EN1_LOCUS20452 (fragment) [CAN4918923.1]
  DAPILA1EN2_LOCUS17997 [CAN4988768.1]
  DAPILA1EN1_LOCUS17567 [CAN4915000.1]
  DAPILA1EN1_LOCUS29994 [CAN4940432.1]
  DAPILA1EN1_LOCUS15300 [CAN4909488.1]
  DAPILA1EN2_LOCUS31595 [CAN5016758.1]
  DAPILA1EN2_LOCUS16080 [CAN4983534.1]
  DAPILA1EN1_LOCUS19495 [CAN4917009.1]
  DAPILA1EN1_LOCUS8304 [CAN4892320.1]
  DAPILA1EN2_LOCUS21420 [CAN4994852.1]
  DAPILA1EN1_LOCUS29992 [CAN4940430.1]
  DAPILA1EN1_LOCUS605 [CAN4875593.1]
  DAPILA1EN1_LOCUS28821 [CAN4939259.1]
  DAPILA1EN1_LOCUS28828 [CAN4939266.1]
  DAPILA1EN2_LOCUS25778 [CAN5004719.1]
  DAPILA1EN2_LOCUS30877 (fragment) [CAN5015995.1]
  DAPILA1EN2_LOCUS18091 [CAN4988862.1]
  DAPILA1EN2_LOCUS14255 [CAN4979884.1]
  DAPILA1EN1_LOCUS15115 [CAN4909118.1]
  DAPILA1EN2_LOCUS27787 (fragment) [CAN5008565.1]
  DAPILA1EN2_LOCUS16470 [CAN4984314.1]
  DAPILA1EN1_LOCUS20383 [CAN4918785.1]
  DAPILA1EN1_LOCUS20801 [CAN4919621.1]
  DAPILA1EN2_LOCUS16502 [CAN4984378.1]
  DAPILA1EN2_LOCUS32658 [CAN5017895.1]
  DAPILA1EN2_LOCUS14813 [CAN4981000.1]
  DAPILA1EN2_LOCUS16073 (fragment) [CAN4983520.1]
  DAPILA1EN2_LOCUS28155 [CAN5009301.1]
  DAPILA1EN2_LOCUS34693 [CAN5023500.1]
  DAPILA1EN1_LOCUS28639 [CAN4938902.1]
  DAPILA1EN2_LOCUS28597 [CAN5010185.1]
  DAPILA1EN1_LOCUS26318 [CAN4933451.1]
  DAPILA1EN2_LOCUS30994 [CAN5016125.1]
  DAPILA1EN1_LOCUS22874 [CAN4925720.1]
  DAPILA1EN2_LOCUS15461 [CAN4982296.1]
  DAPILA1EN2_LOCUS27490 (fragment) [CAN5007971.1]
  DAPILA1EN2_LOCUS31611 [CAN5016774.1]
  DAPILA1EN1_LOCUS23394 [CAN4926760.1]
  DAPILA1EN1_LOCUS8299 (fragment) [CAN4892310.1]
  DAPILA1EN1_LOCUS22774 (fragment) [CAN4925520.1]
  DAPILA1EN2_LOCUS21018 [CAN4994450.1]
  DAPILA1EN1_LOCUS27196 [CAN4934329.1]
  DAPILA1EN1_LOCUS22941 [CAN4925854.1]
  DAPILA1EN1_LOCUS17588 [CAN4915021.1]
  DAPILA1EN1_LOCUS15114 [CAN4909116.1]
GT1
  DAPILA1EN1_LOCUS29352 (fragment) [CAN4939790.1]
  DAPILA1EN2_LOCUS31321 [CAN5016482.1]
  DAPILA1EN1_LOCUS979 [CAN4876398.1]
  DAPILA1EN1_LOCUS28822 (fragment) [CAN4939260.1]
  DAPILA1EN2_LOCUS34781 [CAN5023613.1]
  DAPILA1EN1_LOCUS28817 (fragment) [CAN4939255.1]
  DAPILA1EN1_LOCUS24725 [CAN4930539.1]
  DAPILA1EN2_LOCUS30706 [CAN5015653.1]
  DAPILA1EN1_LOCUS4019 (fragment) [CAN4883493.1]
  DAPILA1EN1_LOCUS27450 (fragment) [CAN4934583.1]
  DAPILA1EN2_LOCUS16376 [CAN4984126.1]
  DAPILA1EN2_LOCUS30389 (fragment) [CAN5015019.1]
  DAPILA1EN1_LOCUS17516 [CAN4914916.1]
  DAPILA1EN1_LOCUS12690 (fragment) [CAN4902640.1]
  DAPILA1EN1_LOCUS15113 [CAN4909114.1]
  DAPILA1EN1_LOCUS14461 [CAN4907810.1]
  DAPILA1EN1_LOCUS30660 [CAN4941098.1]
  DAPILA1EN1_LOCUS8302 (fragment) [CAN4892316.1]
  DAPILA1EN2_LOCUS30897 [CAN5016028.1]
  DAPILA1EN2_LOCUS15481 [CAN4982336.1]
  DAPILA1EN2_LOCUS30396 [CAN5015033.1]
  DAPILA1EN1_LOCUS29351 [CAN4939789.1]
  DAPILA1EN2_LOCUS34024 (fragment) [CAN5022804.1]
  DAPILA1EN1_LOCUS8300 (fragment) [CAN4892312.1]
  DAPILA1EN1_LOCUS15108 (fragment) [CAN4909104.1]
  DAPILA1EN2_LOCUS11343 [CAN4973620.1]
  DAPILA1EN2_LOCUS31322 [CAN5016483.1]
  DAPILA1EN2_LOCUS30393 [CAN5015027.1]
  DAPILA1EN1_LOCUS16118 [CAN4911005.1]
  DAPILA1EN1_LOCUS19503 [CAN4917025.1]
  DAPILA1EN2_LOCUS31850 [CAN5017087.1]
  DAPILA1EN2_LOCUS14819 [CAN4981012.1]
  DAPILA1EN2_LOCUS32075 [CAN5017312.1]
  DAPILA1EN1_LOCUS8303 [CAN4892318.1]
  DAPILA1EN2_LOCUS18119 [CAN4988890.1]
  DAPILA1EN1_LOCUS10050 [CAN4899258.1]
  DAPILA1EN1_LOCUS29754 [CAN4940192.1]
  DAPILA1EN2_LOCUS26812 [CAN5006615.1]
  DAPILA1EN1_LOCUS9111 (fragment) [CAN4893934.1]
  DAPILA1EN1_LOCUS30723 [CAN4941161.1]
  DAPILA1EN1_LOCUS16352 (fragment) [CAN4911239.1]
  DAPILA1EN1_LOCUS20451 [CAN4918921.1]
  DAPILA1EN2_LOCUS16377 (fragment) [CAN4984128.1]
  DAPILA1EN2_LOCUS20119 [CAN4992833.1]
  DAPILA1EN2_LOCUS30382 [CAN5015005.1]
  DAPILA1EN2_LOCUS30160 [CAN5014561.1]
  DAPILA1EN2_LOCUS26273 [CAN5005538.1]
  DAPILA1EN1_LOCUS28815 [CAN4939253.1]
  DAPILA1EN1_LOCUS29174 [CAN4939612.1]
  DAPILA1EN1_LOCUS26300 [CAN4933433.1]
  DAPILA1EN2_LOCUS15679 [CAN4982732.1]
  DAPILA1EN2_LOCUS22822 [CAN4998595.1]
  DAPILA1EN2_LOCUS25512 [CAN5004453.1]
  DAPILA1EN1_LOCUS9305 [CAN4894322.1]
  DAPILA1EN2_LOCUS21020 [CAN4994452.1]
  DAPILA1EN2_LOCUS28845 (fragment) [CAN5010681.1]
  DAPILA1EN1_LOCUS9327 [CAN4894366.1]
  DAPILA1EN2_LOCUS20122 (fragment) [CAN4992839.1]
  DAPILA1EN1_LOCUS30661 [CAN4941099.1]
  DAPILA1EN2_LOCUS14814 [CAN4981002.1]
  DAPILA1EN2_LOCUS31597 [CAN5016760.1]
  DAPILA1EN2_LOCUS30704 [CAN5015649.1]
  DAPILA1EN1_LOCUS5263 (fragment) [CAN4888338.1]
  DAPILA1EN1_LOCUS8329 [CAN4892370.1]
  DAPILA1EN1_LOCUS9837 [CAN4899045.1]
  DAPILA1EN1_LOCUS15094 (fragment) [CAN4909076.1]
  DAPILA1EN1_LOCUS30456 [CAN4940894.1]
  DAPILA1EN2_LOCUS30384 (fragment) [CAN5015009.1]
  DAPILA1EN1_LOCUS17513 (fragment) [CAN4914910.1]
  DAPILA1EN2_LOCUS35131 [CAN5023977.1]
  DAPILA1EN1_LOCUS9048 [CAN4893808.1]
  DAPILA1EN2_LOCUS21130 [CAN4994562.1]
  DAPILA1EN1_LOCUS8301 (fragment) [CAN4892314.1]
  DAPILA1EN1_LOCUS4779 [CAN4887370.1]
  DAPILA1EN2_LOCUS25776 [CAN5004717.1]
  DAPILA1EN2_LOCUS21089 (fragment) [CAN4994521.1]
  DAPILA1EN1_LOCUS16883 (fragment) [CAN4911770.1]
  DAPILA1EN1_LOCUS25839 [CAN4932767.1]
  DAPILA1EN2_LOCUS28181 (fragment) [CAN5009353.1]
  DAPILA1EN2_LOCUS32275 [CAN5017512.1]
  DAPILA1EN1_LOCUS5264 (fragment) [CAN4888340.1]
  DAPILA1EN1_LOCUS5272 [CAN4888356.1]
  DAPILA1EN2_LOCUS14817 [CAN4981008.1]
GT1+GT1
  DAPILA1EN2_LOCUS14815 (fragment) [CAN4981004.1]
  DAPILA1EN1_LOCUS6832 (fragment) [CAN4890228.1]
  DAPILA1EN1_LOCUS25127 (fragment) [CAN4931343.1]
  DAPILA1EN1_LOCUS14457 (fragment) [CAN4907802.1]
  DAPILA1EN1_LOCUS31023 (fragment) [CAN4941461.1]
  DAPILA1EN2_LOCUS34644 [CAN5023451.1]
  DAPILA1EN1_LOCUS393 (fragment) [CAN4874958.1]
  DAPILA1EN2_LOCUS26811 (fragment) [CAN5006613.1]
  DAPILA1EN1_LOCUS26301 (fragment) [CAN4933434.1]
  DAPILA1EN2_LOCUS31228 (fragment) [CAN5016380.1]
  DAPILA1EN1_LOCUS15117 (fragment) [CAN4909122.1]
GT1+GT1+GT1
  DAPILA1EN1_LOCUS28820 (fragment) [CAN4939258.1]
  DAPILA1EN2_LOCUS11724 [CAN4974001.1]
  DAPILA1EN1_LOCUS11422 (fragment) [CAN4900630.1]
  DAPILA1EN2_LOCUS15482 [CAN4982338.1]
GT2
  DAPILA1EN2_LOCUS33972 (fragment) [CAN5022752.1]
  DAPILA1EN1_LOCUS21472 [CAN4922916.1]
  DAPILA1EN1_LOCUS24569 [CAN4930227.1]
  DAPILA1EN1_LOCUS21804 [CAN4923580.1]
  DAPILA1EN1_LOCUS13999 [CAN4906886.1]
  DAPILA1EN1_LOCUS19189 [CAN4916622.1]
  DAPILA1EN2_LOCUS21465 [CAN4994897.1]
  DAPILA1EN2_LOCUS28632 [CAN5010255.1]
  DAPILA1EN2_LOCUS24306 [CAN5000459.1]
  DAPILA1EN2_LOCUS12262 [CAN4974578.1]
  DAPILA1EN2_LOCUS24950 [CAN5001747.1]
  DAPILA1EN2_LOCUS29638 [CAN5013517.1]
  DAPILA1EN2_LOCUS34880 [CAN5023726.1]
  DAPILA1EN1_LOCUS28150 [CAN4937924.1]
  DAPILA1EN1_LOCUS18906 (fragment) [CAN4916339.1]
  DAPILA1EN1_LOCUS18797 [CAN4916230.1]
  DAPILA1EN2_LOCUS35609 [CAN5024500.1]
  DAPILA1EN2_LOCUS13513 [CAN4976217.1]
  DAPILA1EN1_LOCUS28163 [CAN4937950.1]
  DAPILA1EN1_LOCUS20107 [CAN4918233.1]
  DAPILA1EN1_LOCUS20001 [CAN4918021.1]
  DAPILA1EN2_LOCUS14332 [CAN4980038.1]
  DAPILA1EN1_LOCUS5675 [CAN4889071.1]
  DAPILA1EN2_LOCUS20749 [CAN4994093.1]
  DAPILA1EN2_LOCUS25739 (fragment) [CAN5004680.1]
  DAPILA1EN1_LOCUS5230 [CAN4888272.1]
  DAPILA1EN2_LOCUS21108 [CAN4994540.1]
  DAPILA1EN2_LOCUS26670 [CAN5006331.1]
  DAPILA1EN2_LOCUS27765 [CAN5008521.1]
  DAPILA1EN1_LOCUS6994 [CAN4890390.1]
  DAPILA1EN1_LOCUS1033 [CAN4876505.1]
  DAPILA1EN2_LOCUS28766 [CAN5010523.1]
  DAPILA1EN1_LOCUS10981 (fragment) [CAN4900189.1]
  DAPILA1EN2_LOCUS19396 [CAN4991387.1]
  DAPILA1EN1_LOCUS28156 [CAN4937936.1]
  DAPILA1EN2_LOCUS29647 [CAN5013535.1]
  DAPILA1EN1_LOCUS17852 [CAN4915285.1]
  DAPILA1EN2_LOCUS20360 [CAN4993315.1]
  DAPILA1EN2_LOCUS18392 [CAN4989379.1]
  DAPILA1EN2_LOCUS24619 [CAN5001085.1]
  DAPILA1EN2_LOCUS34696 [CAN5023503.1]
  DAPILA1EN2_LOCUS29383 (fragment) [CAN5013007.1]
  DAPILA1EN2_LOCUS31757 [CAN5016937.1]
  DAPILA1EN1_LOCUS19718 [CAN4917455.1]
  DAPILA1EN1_LOCUS30316 [CAN4940754.1]
  DAPILA1EN1_LOCUS22098 [CAN4924168.1]
  DAPILA1EN1_LOCUS14920 [CAN4908728.1]
  DAPILA1EN1_LOCUS24698 [CAN4930485.1]
  DAPILA1EN1_LOCUS20471 [CAN4918961.1]
  DAPILA1EN1_LOCUS13194 [CAN4903648.1]
  DAPILA1EN1_LOCUS20834 [CAN4919687.1]
  DAPILA1EN2_LOCUS29636 [CAN5013513.1]
  DAPILA1EN2_LOCUS19808 [CAN4992211.1]
  DAPILA1EN1_LOCUS5542 [CAN4888893.1]
  DAPILA1EN2_LOCUS31934 [CAN5017171.1]
  DAPILA1EN1_LOCUS30143 [CAN4940581.1]
  DAPILA1EN2_LOCUS15278 [CAN4981930.1]
  DAPILA1EN2_LOCUS24952 (fragment) [CAN5001751.1]
  DAPILA1EN1_LOCUS11934 [CAN4901142.1]
  DAPILA1EN2_LOCUS32330 [CAN5017567.1]
  DAPILA1EN2_LOCUS9858 [CAN4970896.1]
  DAPILA1EN2_LOCUS19807 (fragment) [CAN4992209.1]
  DAPILA1EN1_LOCUS9684 [CAN4898864.1]
  DAPILA1EN1_LOCUS6276 [CAN4889672.1]
  DAPILA1EN1_LOCUS30710 [CAN4941148.1]
  DAPILA1EN2_LOCUS32985 [CAN5021675.1]
  DAPILA1EN1_LOCUS26425 [CAN4933558.1]
  DAPILA1EN1_LOCUS21474 [CAN4922920.1]
  DAPILA1EN2_LOCUS20640 [CAN4993875.1]
  DAPILA1EN1_LOCUS27244 (fragment) [CAN4934377.1]
GT2+GT2
  DAPILA1EN2_LOCUS29643 [CAN5013527.1]
  DAPILA1EN2_LOCUS34263 [CAN5023043.1]
  DAPILA1EN1_LOCUS25448 [CAN4931985.1]
  DAPILA1EN1_LOCUS28160 [CAN4937944.1]
GT2+GT2+GT2
  DAPILA1EN2_LOCUS28765 [CAN5010521.1]
  DAPILA1EN1_LOCUS24570 [CAN4930229.1]
GT4
  DAPILA1EN2_LOCUS32423 [CAN5017660.1]
  DAPILA1EN2_LOCUS10619 [CAN4972418.1]
  DAPILA1EN2_LOCUS27256 [CAN5007503.1]
  DAPILA1EN1_LOCUS9051 [CAN4893814.1]
  DAPILA1EN1_LOCUS9514 [CAN4894740.1]
  DAPILA1EN1_LOCUS15876 [CAN4910640.1]
  DAPILA1EN2_LOCUS31051 [CAN5016188.1]
  DAPILA1EN2_LOCUS34931 [CAN5023777.1]
  DAPILA1EN2_LOCUS15658 (fragment) [CAN4982690.1]
  DAPILA1EN2_LOCUS25191 [CAN5002229.1]
  DAPILA1EN1_LOCUS25900 [CAN4932889.1]
  DAPILA1EN1_LOCUS8729 [CAN4893170.1]
  DAPILA1EN1_LOCUS7422 [CAN4890818.1]
  DAPILA1EN1_LOCUS22399 [CAN4924770.1]
  DAPILA1EN2_LOCUS20876 [CAN4994308.1]
  DAPILA1EN1_LOCUS20238 [CAN4918495.1]
  DAPILA1EN2_LOCUS23962 [CAN4999771.1]
  DAPILA1EN1_LOCUS7755 [CAN4891218.1]
  DAPILA1EN1_LOCUS15283 [CAN4909454.1]
  DAPILA1EN1_LOCUS30792 [CAN4941230.1]
  DAPILA1EN1_LOCUS11667 [CAN4900875.1]
  DAPILA1EN1_LOCUS7754 [CAN4891216.1]
  DAPILA1EN1_LOCUS28747 [CAN4939118.1]
  DAPILA1EN1_LOCUS17043 (fragment) [CAN4911930.1]
  DAPILA1EN1_LOCUS10414 [CAN4899622.1]
  DAPILA1EN2_LOCUS15657 (fragment) [CAN4982688.1]
  DAPILA1EN1_LOCUS20368 (fragment) [CAN4918755.1]
  DAPILA1EN1_LOCUS29480 [CAN4939918.1]
  DAPILA1EN2_LOCUS18613 [CAN4989821.1]
  DAPILA1EN2_LOCUS16286 [CAN4983946.1]
  DAPILA1EN1_LOCUS18069 [CAN4915502.1]
  DAPILA1EN2_LOCUS11984 [CAN4974261.1]
  DAPILA1EN1_LOCUS4574 [CAN4886960.1]
  DAPILA1EN1_LOCUS21249 [CAN4922470.1]
  DAPILA1EN2_LOCUS30287 [CAN5014815.1]
GT4+GT47
  DAPILA1EN1_LOCUS5092 [CAN4887996.1]
GT5
  DAPILA1EN1_LOCUS21125 [CAN4922222.1]
  DAPILA1EN1_LOCUS22063 [CAN4924098.1]
  DAPILA1EN1_LOCUS29951 [CAN4940389.1]
  DAPILA1EN1_LOCUS19653 [CAN4917325.1]
  DAPILA1EN2_LOCUS24335 [CAN5000517.1]
  DAPILA1EN2_LOCUS20287 [CAN4993169.1]
  DAPILA1EN2_LOCUS31553 [CAN5016716.1]
  DAPILA1EN2_LOCUS25314 [CAN5002475.1]
  DAPILA1EN1_LOCUS7193 [CAN4890589.1]
GT8
  DAPILA1EN1_LOCUS29919 [CAN4940357.1]
  DAPILA1EN2_LOCUS11774 [CAN4974051.1]
  DAPILA1EN2_LOCUS26061 [CAN5005114.1]
  DAPILA1EN2_LOCUS21529 [CAN4994961.1]
  DAPILA1EN2_LOCUS22628 [CAN4998401.1]
  DAPILA1EN1_LOCUS26965 [CAN4934098.1]
  DAPILA1EN1_LOCUS20904 [CAN4919827.1]
  DAPILA1EN2_LOCUS27778 [CAN5008547.1]
  DAPILA1EN2_LOCUS28076 [CAN5009143.1]
  DAPILA1EN1_LOCUS9818 [CAN4899026.1]
  DAPILA1EN2_LOCUS17819 [CAN4985780.1]
  DAPILA1EN2_LOCUS34958 [CAN5023804.1]
  DAPILA1EN2_LOCUS19159 [CAN4990912.1]
  DAPILA1EN1_LOCUS9433 [CAN4894578.1]
  DAPILA1EN2_LOCUS9987 [CAN4971154.1]
  DAPILA1EN2_LOCUS13395 [CAN4975981.1]
  DAPILA1EN1_LOCUS21061 [CAN4920141.1]
  DAPILA1EN2_LOCUS34631 [CAN5023438.1]
  DAPILA1EN1_LOCUS9695 [CAN4898886.1]
  DAPILA1EN2_LOCUS32027 [CAN5017264.1]
  DAPILA1EN1_LOCUS24364 [CAN4929817.1]
  DAPILA1EN1_LOCUS25232 [CAN4931553.1]
  DAPILA1EN1_LOCUS245 [CAN4874514.1]
  DAPILA1EN2_LOCUS29001 [CAN5010904.1]
  DAPILA1EN1_LOCUS25435 [CAN4931959.1]
  DAPILA1EN2_LOCUS10062 [CAN4971304.1]
  DAPILA1EN1_LOCUS30409 [CAN4940847.1]
  DAPILA1EN2_LOCUS21400 [CAN4994832.1]
  DAPILA1EN1_LOCUS14305 [CAN4907498.1]
  DAPILA1EN1_LOCUS23535 [CAN4927042.1]
  DAPILA1EN2_LOCUS28939 [CAN5010842.1]
  DAPILA1EN1_LOCUS20771 [CAN4919561.1]
  DAPILA1EN2_LOCUS10104 [CAN4971388.1]
  DAPILA1EN1_LOCUS18587 [CAN4916020.1]
  DAPILA1EN1_LOCUS4456 (fragment) [CAN4884367.1]
  DAPILA1EN2_LOCUS31489 [CAN5016652.1]
  DAPILA1EN1_LOCUS9888 [CAN4899096.1]
  DAPILA1EN2_LOCUS13988 [CAN4977167.1]
  DAPILA1EN1_LOCUS12530 [CAN4902320.1]
  DAPILA1EN1_LOCUS4457 [CAN4884369.1]
  DAPILA1EN1_LOCUS21093 [CAN4920205.1]
  DAPILA1EN2_LOCUS14565 [CAN4980504.1]
  DAPILA1EN1_LOCUS20132 [CAN4918283.1]
  DAPILA1EN1_LOCUS3498 [CAN4882451.1]
  DAPILA1EN2_LOCUS12866 [CAN4975182.1]
  DAPILA1EN1_LOCUS2046 [CAN4878530.1]
  DAPILA1EN1_LOCUS17284 [CAN4912171.1]
  DAPILA1EN2_LOCUS27546 [CAN5008083.1]
  DAPILA1EN1_LOCUS3076 (fragment) [CAN4881446.1]
  DAPILA1EN2_LOCUS31458 [CAN5016621.1]
  DAPILA1EN1_LOCUS29889 [CAN4940327.1]
  DAPILA1EN1_LOCUS4455 (fragment) [CAN4884365.1]
  DAPILA1EN2_LOCUS35028 [CAN5023874.1]
  DAPILA1EN1_LOCUS13675 [CAN4904610.1]
  DAPILA1EN1_LOCUS25664 (fragment) [CAN4932417.1]
  DAPILA1EN1_LOCUS406 [CAN4874997.1]
  DAPILA1EN1_LOCUS13077 [CAN4903414.1]
  DAPILA1EN2_LOCUS20769 [CAN4994133.1]
  DAPILA1EN1_LOCUS3967 [CAN4883389.1]
  DAPILA1EN2_LOCUS18772 [CAN4990139.1]
  DAPILA1EN1_LOCUS24404 [CAN4929897.1]
  DAPILA1EN2_LOCUS21688 [CAN4995120.1]
  DAPILA1EN1_LOCUS14217 [CAN4907322.1]
  DAPILA1EN1_LOCUS18227 [CAN4915660.1]
  DAPILA1EN1_LOCUS25398 [CAN4931885.1]
  DAPILA1EN1_LOCUS25642 [CAN4932373.1]
  DAPILA1EN1_LOCUS9929 [CAN4899137.1]
  DAPILA1EN2_LOCUS21718 [CAN4995150.1]
  DAPILA1EN2_LOCUS9870 [CAN4970920.1]
GT10
  DAPILA1EN1_LOCUS17716 [CAN4915149.1]
  DAPILA1EN1_LOCUS10870 [CAN4900078.1]
  DAPILA1EN2_LOCUS11124 [CAN4973401.1]
  DAPILA1EN1_LOCUS23972 [CAN4927744.1]
  DAPILA1EN2_LOCUS22139 [CAN4997912.1]
  DAPILA1EN2_LOCUS18246 [CAN4989087.1]
GT13
  DAPILA1EN1_LOCUS12369 [CAN4901998.1]
  DAPILA1EN2_LOCUS12693 [CAN4975009.1]
  DAPILA1EN1_LOCUS25401 [CAN4931891.1]
GT14
  DAPILA1EN1_LOCUS8000 (fragment) [CAN4891708.1]
  DAPILA1EN2_LOCUS33780 (fragment) [CAN5022484.1]
  DAPILA1EN1_LOCUS9709 [CAN4898914.1]
  DAPILA1EN2_LOCUS27634 [CAN5008259.1]
  DAPILA1EN1_LOCUS2050 [CAN4878538.1]
  DAPILA1EN1_LOCUS25585 [CAN4932259.1]
  DAPILA1EN1_LOCUS582 [CAN4875524.1]
  DAPILA1EN2_LOCUS26717 [CAN5006425.1]
  DAPILA1EN1_LOCUS14840 [CAN4908568.1]
  DAPILA1EN1_LOCUS8001 [CAN4891710.1]
  DAPILA1EN1_LOCUS13529 [CAN4904318.1]
  DAPILA1EN1_LOCUS1156 [CAN4876751.1]
  DAPILA1EN2_LOCUS13838 [CAN4976867.1]
  DAPILA1EN1_LOCUS23642 [CAN4927256.1]
  DAPILA1EN1_LOCUS6328 [CAN4889724.1]
  DAPILA1EN2_LOCUS22497 [CAN4998270.1]
  DAPILA1EN1_LOCUS511 [CAN4875311.1]
  DAPILA1EN2_LOCUS9884 [CAN4970948.1]
  DAPILA1EN1_LOCUS26396 [CAN4933529.1]
GT16
  DAPILA1EN2_LOCUS18470 [CAN4989535.1]
  DAPILA1EN1_LOCUS17931 [CAN4915364.1]
GT17
  DAPILA1EN2_LOCUS9787 [CAN4970754.1]
  DAPILA1EN1_LOCUS24954 [CAN4930997.1]
  DAPILA1EN1_LOCUS30031 [CAN4940469.1]
  DAPILA1EN2_LOCUS14060 [CAN4977311.1]
  DAPILA1EN1_LOCUS9610 [CAN4898716.1]
  DAPILA1EN1_LOCUS7440 [CAN4890836.1]
  DAPILA1EN1_LOCUS2814 [CAN4880659.1]
  DAPILA1EN1_LOCUS1131 [CAN4876701.1]
  DAPILA1EN2_LOCUS26517 [CAN5006026.1]
  DAPILA1EN2_LOCUS28363 [CAN5009717.1]
  DAPILA1EN2_LOCUS31643 [CAN5016806.1]
  DAPILA1EN1_LOCUS26572 [CAN4933705.1]
  DAPILA1EN1_LOCUS13744 [CAN4904748.1]
GT19
  DAPILA1EN1_LOCUS23837 [CAN4927609.1]
  DAPILA1EN2_LOCUS22280 [CAN4998053.1]
GT20
  DAPILA1EN1_LOCUS23740 [CAN4927452.1]
  DAPILA1EN2_LOCUS26208 [CAN5005408.1]
  DAPILA1EN2_LOCUS17439 [CAN4985400.1]
  DAPILA1EN1_LOCUS3002 [CAN4881224.1]
  DAPILA1EN2_LOCUS28640 [CAN5010271.1]
  DAPILA1EN1_LOCUS18046 [CAN4915479.1]
  DAPILA1EN2_LOCUS22395 [CAN4998168.1]
  DAPILA1EN2_LOCUS24570 [CAN5000987.1]
  DAPILA1EN1_LOCUS21853 [CAN4923678.1]
  DAPILA1EN1_LOCUS2305 [CAN4879134.1]
  DAPILA1EN2_LOCUS13156 [CAN4975503.1]
  DAPILA1EN1_LOCUS13373 [CAN4904006.1]
  DAPILA1EN2_LOCUS18581 [CAN4989757.1]
  DAPILA1EN1_LOCUS17317 [CAN4914518.1]
  DAPILA1EN1_LOCUS12811 [CAN4902882.1]
  DAPILA1EN2_LOCUS13690 [CAN4976571.1]
  DAPILA1EN2_LOCUS12849 (fragment) [CAN4975165.1]
  DAPILA1EN2_LOCUS14004 [CAN4977199.1]
  DAPILA1EN1_LOCUS26826 [CAN4933959.1]
  DAPILA1EN1_LOCUS16919 [CAN4911806.1]
  DAPILA1EN1_LOCUS1020 [CAN4876479.1]
  DAPILA1EN2_LOCUS17853 [CAN4988624.1]
  DAPILA1EN1_LOCUS13692 [CAN4904644.1]
  DAPILA1EN1_LOCUS22572 [CAN4925116.1]
  DAPILA1EN1_LOCUS24691 [CAN4930471.1]
  DAPILA1EN2_LOCUS23766 [CAN4999539.1]
GT21
  DAPILA1EN1_LOCUS7621 [CAN4891017.1]
  DAPILA1EN1_LOCUS22231 [CAN4924434.1]
  DAPILA1EN2_LOCUS24152 [CAN5000151.1]
GT22
  DAPILA1EN1_LOCUS22558 [CAN4925088.1]
  DAPILA1EN2_LOCUS23787 [CAN4999560.1]
  DAPILA1EN2_LOCUS24945 [CAN5001737.1]
  DAPILA1EN1_LOCUS23694 [CAN4927360.1]
  DAPILA1EN1_LOCUS13002 [CAN4903264.1]
  DAPILA1EN2_LOCUS22448 [CAN4998221.1]
  DAPILA1EN1_LOCUS21480 [CAN4922932.1]
GT24
  DAPILA1EN2_LOCUS21905 [CAN4997552.1]
  DAPILA1EN1_LOCUS24199 [CAN4927971.1]
GT28
  DAPILA1EN2_LOCUS34060 [CAN5022840.1]
  DAPILA1EN2_LOCUS23958 [CAN4999763.1]
  DAPILA1EN1_LOCUS22402 [CAN4924776.1]
  DAPILA1EN1_LOCUS1119 [CAN4876677.1]
GT29
  DAPILA1EN1_LOCUS15377 [CAN4909642.1]
  DAPILA1EN1_LOCUS30111 [CAN4940549.1]
  DAPILA1EN2_LOCUS15764 [CAN4982902.1]
  DAPILA1EN1_LOCUS26488 (fragment) [CAN4933621.1]
  DAPILA1EN1_LOCUS5611 [CAN4889007.1]
  DAPILA1EN2_LOCUS31726 [CAN5016889.1]
  DAPILA1EN2_LOCUS26609 (fragment) [CAN5006209.1]
  DAPILA1EN1_LOCUS5612 [CAN4889008.1]
  DAPILA1EN2_LOCUS35395 [CAN5024241.1]
GT30
  DAPILA1EN1_LOCUS15088 [CAN4909064.1]
  DAPILA1EN2_LOCUS15455 [CAN4982284.1]
GT31
  DAPILA1EN1_LOCUS6733 [CAN4890129.1]
  DAPILA1EN1_LOCUS25280 [CAN4931649.1]
  DAPILA1EN1_LOCUS17835 [CAN4915268.1]
  DAPILA1EN1_LOCUS8037 [CAN4891783.1]
  DAPILA1EN1_LOCUS23446 [CAN4926864.1]
  DAPILA1EN1_LOCUS4079 (fragment) [CAN4883613.1]
  DAPILA1EN1_LOCUS14944 (fragment) [CAN4908776.1]
  DAPILA1EN2_LOCUS12748 [CAN4975064.1]
  DAPILA1EN1_LOCUS27325 [CAN4934458.1]
  DAPILA1EN1_LOCUS6665 [CAN4890061.1]
  DAPILA1EN2_LOCUS25653 [CAN5004594.1]
  DAPILA1EN1_LOCUS5090 [CAN4887992.1]
  DAPILA1EN1_LOCUS11610 [CAN4900818.1]
  DAPILA1EN1_LOCUS12424 [CAN4902108.1]
  DAPILA1EN2_LOCUS18371 [CAN4989337.1]
  DAPILA1EN1_LOCUS29142 (fragment) [CAN4939580.1]
  DAPILA1EN2_LOCUS21220 [CAN4994652.1]
  DAPILA1EN1_LOCUS9058 [CAN4893828.1]
  DAPILA1EN1_LOCUS964 [CAN4876368.1]
  DAPILA1EN2_LOCUS18846 [CAN4990286.1]
  DAPILA1EN1_LOCUS1979 [CAN4878396.1]
  DAPILA1EN2_LOCUS24505 [CAN5000857.1]
  DAPILA1EN1_LOCUS18767 (fragment) [CAN4916200.1]
  DAPILA1EN2_LOCUS11927 [CAN4974204.1]
  DAPILA1EN2_LOCUS17724 [CAN4985685.1]
  DAPILA1EN1_LOCUS17199 [CAN4912086.1]
  DAPILA1EN2_LOCUS35241 [CAN5024087.1]
  DAPILA1EN2_LOCUS23377 [CAN4999150.1]
  DAPILA1EN1_LOCUS3193 [CAN4881798.1]
  DAPILA1EN1_LOCUS20728 (fragment) [CAN4919475.1]
  DAPILA1EN1_LOCUS29143 [CAN4939581.1]
  DAPILA1EN2_LOCUS30655 (fragment) [CAN5015551.1]
  DAPILA1EN1_LOCUS11029 [CAN4900237.1]
  DAPILA1EN1_LOCUS9000 [CAN4893712.1]
  DAPILA1EN1_LOCUS7289 [CAN4890685.1]
  DAPILA1EN1_LOCUS20581 [CAN4919181.1]
  DAPILA1EN1_LOCUS4917 [CAN4887646.1]
  DAPILA1EN2_LOCUS34328 [CAN5023108.1]
  DAPILA1EN2_LOCUS15295 (fragment) [CAN4981964.1]
  DAPILA1EN1_LOCUS5211 [CAN4888234.1]
  DAPILA1EN2_LOCUS18628 [CAN4989851.1]
  DAPILA1EN2_LOCUS22739 [CAN4998512.1]
  DAPILA1EN2_LOCUS11289 [CAN4973566.1]
  DAPILA1EN2_LOCUS30656 [CAN5015553.1]
  DAPILA1EN2_LOCUS34205 [CAN5022985.1]
  DAPILA1EN1_LOCUS18301 [CAN4915734.1]
  DAPILA1EN1_LOCUS22890 (fragment) [CAN4925752.1]
  DAPILA1EN1_LOCUS21914 [CAN4923800.1]
  DAPILA1EN1_LOCUS6884 (fragment) [CAN4890280.1]
  DAPILA1EN2_LOCUS19363 (fragment) [CAN4991321.1]
  DAPILA1EN1_LOCUS741 [CAN4875922.1]
  DAPILA1EN1_LOCUS18085 [CAN4915518.1]
  DAPILA1EN2_LOCUS27922 [CAN5008835.1]
GT31+GT31
  DAPILA1EN1_LOCUS6734 (fragment) [CAN4890130.1]
GT32
  DAPILA1EN1_LOCUS12721 [CAN4902702.1]
  DAPILA1EN2_LOCUS30773 [CAN5015787.1]
  DAPILA1EN1_LOCUS20245 [CAN4918509.1]
  DAPILA1EN1_LOCUS29239 [CAN4939677.1]
  DAPILA1EN2_LOCUS26006 (fragment) [CAN5005004.1]
  DAPILA1EN2_LOCUS13063 [CAN4975379.1]
  DAPILA1EN2_LOCUS20881 [CAN4994313.1]
  DAPILA1EN1_LOCUS8731 (fragment) [CAN4893174.1]
  DAPILA1EN1_LOCUS21672 [CAN4923316.1]
  DAPILA1EN2_LOCUS24748 [CAN5001343.1]
GT33
  DAPILA1EN1_LOCUS27616 (fragment) [CAN4934749.1]
  DAPILA1EN2_LOCUS18535 [CAN4989665.1]
  DAPILA1EN1_LOCUS17996 [CAN4915429.1]
GT34
  DAPILA1EN1_LOCUS11534 [CAN4900742.1]
  DAPILA1EN2_LOCUS33755 [CAN5022459.1]
  DAPILA1EN2_LOCUS11846 [CAN4974123.1]
  DAPILA1EN1_LOCUS25321 [CAN4931731.1]
  DAPILA1EN2_LOCUS10325 [CAN4971830.1]
  DAPILA1EN1_LOCUS10149 [CAN4899357.1]
  DAPILA1EN2_LOCUS27879 [CAN5008749.1]
  DAPILA1EN2_LOCUS10326 [CAN4971832.1]
  DAPILA1EN1_LOCUS10148 [CAN4899356.1]
GT35
  DAPILA1EN2_LOCUS19391 (fragment) [CAN4991377.1]
  DAPILA1EN1_LOCUS21722 [CAN4923416.1]
  DAPILA1EN2_LOCUS24706 [CAN5001259.1]
  DAPILA1EN1_LOCUS2722 (fragment) [CAN4880385.1]
  DAPILA1EN1_LOCUS3276 [CAN4882007.1]
  DAPILA1EN2_LOCUS26799 [CAN5006589.1]
  DAPILA1EN1_LOCUS19502 (fragment) [CAN4917023.1]
  DAPILA1EN1_LOCUS841 [CAN4876122.1]
  DAPILA1EN1_LOCUS26313 [CAN4933446.1]
GT37
  DAPILA1EN2_LOCUS11853 [CAN4974130.1]
  DAPILA1EN1_LOCUS16286 [CAN4911173.1]
  DAPILA1EN1_LOCUS11541 [CAN4900749.1]
  DAPILA1EN2_LOCUS16770 [CAN4984731.1]
GT41
  DAPILA1EN1_LOCUS702 [CAN4875844.1]
  DAPILA1EN1_LOCUS28915 [CAN4939353.1]
  DAPILA1EN2_LOCUS30405 [CAN5015051.1]
  DAPILA1EN1_LOCUS2498 (fragment) [CAN4879713.1]
  DAPILA1EN1_LOCUS28838 [CAN4939276.1]
GT43
  DAPILA1EN2_LOCUS34857 (fragment) [CAN5023703.1]
  DAPILA1EN2_LOCUS15538 [CAN4982450.1]
  DAPILA1EN2_LOCUS31370 [CAN5016532.1]
  DAPILA1EN1_LOCUS15175 [CAN4909238.1]
  DAPILA1EN1_LOCUS6654 [CAN4890050.1]
  DAPILA1EN2_LOCUS10238 [CAN4971656.1]
  DAPILA1EN1_LOCUS29802 [CAN4940240.1]
  DAPILA1EN1_LOCUS10068 [CAN4899276.1]
GT47
  DAPILA1EN1_LOCUS30937 (fragment) [CAN4941375.1]
  DAPILA1EN2_LOCUS34619 [CAN5023426.1]
  DAPILA1EN1_LOCUS5712 [CAN4889108.1]
  DAPILA1EN1_LOCUS13789 [CAN4904838.1]
  DAPILA1EN1_LOCUS2645 [CAN4880154.1]
  DAPILA1EN2_LOCUS15828 [CAN4983030.1]
  DAPILA1EN2_LOCUS31361 [CAN5016522.1]
  DAPILA1EN2_LOCUS35209 [CAN5024055.1]
  DAPILA1EN1_LOCUS30168 [CAN4940606.1]
  DAPILA1EN1_LOCUS19719 [CAN4917457.1]
  DAPILA1EN2_LOCUS15368 [CAN4982110.1]
  DAPILA1EN1_LOCUS29793 [CAN4940231.1]
  DAPILA1EN2_LOCUS31887 [CAN5017124.1]
  DAPILA1EN2_LOCUS15767 [CAN4982908.1]
  DAPILA1EN1_LOCUS12067 [CAN4901394.1]
  DAPILA1EN2_LOCUS31787 [CAN5016997.1]
  DAPILA1EN2_LOCUS22358 (fragment) [CAN4998131.1]
  DAPILA1EN1_LOCUS1700 [CAN4877838.1]
  DAPILA1EN1_LOCUS29434 [CAN4939872.1]
  DAPILA1EN1_LOCUS15098 [CAN4909084.1]
  DAPILA1EN1_LOCUS4880 [CAN4887572.1]
  DAPILA1EN2_LOCUS21063 [CAN4994495.1]
  DAPILA1EN1_LOCUS20826 [CAN4919671.1]
  DAPILA1EN1_LOCUS20824 [CAN4919667.1]
  DAPILA1EN2_LOCUS34514 [CAN5023294.1]
  DAPILA1EN1_LOCUS1707 [CAN4877852.1]
  DAPILA1EN2_LOCUS32288 [CAN5017525.1]
  DAPILA1EN1_LOCUS11562 [CAN4900770.1]
  DAPILA1EN2_LOCUS26063 [CAN5005118.1]
  DAPILA1EN1_LOCUS5449 [CAN4888707.1]
  DAPILA1EN2_LOCUS14520 [CAN4980414.1]
  DAPILA1EN1_LOCUS30671 (fragment) [CAN4941109.1]
  DAPILA1EN1_LOCUS28200 [CAN4938024.1]
  DAPILA1EN2_LOCUS21456 [CAN4994888.1]
  DAPILA1EN1_LOCUS1392 [CAN4877223.1]
  DAPILA1EN1_LOCUS30274 [CAN4940712.1]
  DAPILA1EN2_LOCUS15369 [CAN4982112.1]
  DAPILA1EN1_LOCUS26963 [CAN4934096.1]
  DAPILA1EN1_LOCUS15005 [CAN4908898.1]
  DAPILA1EN1_LOCUS23770 [CAN4927512.1]
  DAPILA1EN1_LOCUS20423 [CAN4918865.1]
  DAPILA1EN1_LOCUS14173 [CAN4907234.1]
  DAPILA1EN1_LOCUS15004 [CAN4908896.1]
  DAPILA1EN2_LOCUS29683 [CAN5013607.1]
  DAPILA1EN2_LOCUS14103 [CAN4977397.1]
  DAPILA1EN1_LOCUS9286 [CAN4894284.1]
  DAPILA1EN2_LOCUS15465 [CAN4982304.1]
  DAPILA1EN1_LOCUS15435 [CAN4909758.1]
  DAPILA1EN1_LOCUS15380 [CAN4909648.1]
  DAPILA1EN2_LOCUS12390 [CAN4974706.1]
  DAPILA1EN2_LOCUS14522 [CAN4980418.1]
  DAPILA1EN2_LOCUS11876 [CAN4974153.1]
  DAPILA1EN2_LOCUS15371 [CAN4982116.1]
  DAPILA1EN2_LOCUS30993 [CAN5016124.1]
  DAPILA1EN1_LOCUS4947 [CAN4887706.1]
  DAPILA1EN2_LOCUS32918 [CAN5021608.1]
  DAPILA1EN1_LOCUS5159 [CAN4888130.1]
  DAPILA1EN2_LOCUS20361 [CAN4993317.1]
  DAPILA1EN2_LOCUS32576 (fragment) [CAN5017813.1]
  DAPILA1EN1_LOCUS14172 [CAN4907232.1]